A KEGG organism pathway
Organism: Pseudooceanicola antarcticus S2H3
Genes are placed on KEGG's reference pathway by orthology. The organism may not use every step.
Only part of this genome's gene assignments is listed here.

## Reactions
  2-Dehydro-3-deoxy-D-arabino-heptonate 7-phosphate => 3-Dehydroquinate. 2-Dehydro-3-deoxy-D-arabino-heptonate 7-phosphate <=> 3-Dehydroquinate + Orthophosphate (R03083, EC 4.2.3.4). Catalysed by 3-dehydroquinate synthase: aroB (PspS2H3_14800).

This pathway is Phenylalanine, tyrosine and tryptophan biosynthesis - Pseudooceanicola antarcticus S2H3.
KEGG pathway panf00400
Class: Metabolism > Amino acid metabolism
